AGORA2 Lactobacillus versmoldensis DSM 14857 KCTC 3814: Nucleotide interconversion
Organism: Lactobacillus versmoldensis DSM 14857 KCTC 3814
39 reactions and 22 genes.
Reactions are grouped by the subsystem they have in other AGORA2 strains.

1. Adenylate Kinase (ADK1), EC 2.7.4.3
   AMP + ATP ⇌ 2 ADP  (cytoplasm)
   Genes: FC27_RS09650
   Rhea 12976; KEGG R00127; MetaNetX MNXR95450

2. Adenylate Cyclase (ADNCYC), EC 4.6.1.1
   ATP → 3,5-cyclic AMP(1-) + Diphosphate  (cytoplasm)
   Genes: FC27_RS09430 or FC27_RS09435 or FC27_RS09355 or FC27_RS09355 or FC27_RS09435 or FC27_RS09430
   Rhea 15392; KEGG R00089; MetaNetX MNXR95444

3. ADPribose Diphosphatase (ADPRDP), EC 3.6.1.13
   ADPribose + H2O → AMP + 2 H+ + alpha-D-Ribose 5-phosphate  (cytoplasm)
   Genes: FC27_RS02910
   MetaNetX MNXR95480

4. 3, 5-Bisphosphate Nucleotidase (BPNT), EC 3.1.3.7, 3.1.3.97
   H2O + adenosine 3,5-bismonophosphate(4-) → AMP + phosphate  (cytoplasm)
   Rhea 10043; KEGG R00188; MetaNetX MNXR96321

5. ITPcytidine 5-phosphotransferase (CYTDK3), EC 2.7.4.14
   Cytidine + ITP(3-) → CMP + H+ + IDP(3-)  (cytoplasm)
   Genes: FC27_RS10500
   MetaNetX MNXR73711

6. Cytidylate Kinase (CMP) (CYTK1), EC 2.7.4.14, 2.7.4.25
   ATP + CMP ⇌ ADP + CDP  (cytoplasm)
   Genes: FC27_RS10500
   Rhea 11603; KEGG R00512; MetaNetX MNXR97047

7. Nucleoside-Diphosphate Kinase (ATP:CDP) (NDPK3), EC 2.7.4.6
   ATP + CDP ⇌ ADP + CTP  (cytoplasm)
   Rhea 25240; KEGG R00570; MetaNetX MNXR101936

8. Ribonucleoside-Diphosphate Reductase (CDP) (RNDR3), EC 1.17.4.1
   CDP + Reduced thioredoxin → dCDP + H2O + Oxidized thioredoxin  (cytoplasm)
   Genes: FC27_RS10155 and FC27_RS10160 and FC27_RS10165
   KEGG R02024; MetaNetX MNXR104064

9. Cytidylate Kinase (dCMP) (CYTK2), EC 2.7.4.13, 2.7.4.14, 2.7.4.25
   ATP + dCMP ⇌ ADP + dCDP  (cytoplasm)
   Genes: FC27_RS10500
   Rhea 25097; KEGG R01665; MetaNetX MNXR97053

10. Nucleoside-Diphosphate Kinase (ATP:dCDP) (NDPK7), EC 2.7.4.6
   ATP + dCDP ⇌ ADP + dCTP  (cytoplasm)
   Rhea 27681; KEGG R02326; MetaNetX MNXR101939

11. Deoxyadenosine Kinase (DADNK), EC 2.7.1.145, 2.7.1.74, 2.7.1.76
   ATP + 2-deoxyadenosine → ADP + dAMP(2-) + H+  (cytoplasm)
   Genes: FC27_RS11170 and FC27_RS11170
   Rhea 23455; KEGG R02089; MetaNetX MNXR97079

12. ATP:AMP Phosphotransferase Ec:2.7.4.11 (r0345)
   ATP + dAMP(2-) ⇌ ADP + dADP  (cytoplasm)
   Genes: FC27_RS09650
   MetaNetX MNXR68634

13. guanylate kinase (GMPdATP) (GK2), EC 2.7.4.8
   dATP + GMP ⇌ dADP + GDP  (cytoplasm)
   Genes: FC27_RS10185 or FC27_RS00400
   MetaNetX MNXR69139

14. Deoxyuridine Kinase (ATP:Deoxyuridine) (DURIK1), EC 2.7.1.145, 2.7.1.21
   ATP + Deoxyuridine → ADP + dUMP + H+  (cytoplasm)
   Genes: FC27_RS10590
   Rhea 28209; KEGG R02099; MetaNetX MNXR97817

15. Thymidylate Synthase (TMDS), EC 2.1.1.45
   dUMP + 5,10-Methylenetetrahydrofolate → 7,8-Dihydrofolate + dTMP  (cytoplasm)
   Genes: FC27_RS08800
   KEGG R02101; MetaNetX MNXR104889

16. DTMP Kinase (DTMPK), EC 2.7.4.12, 2.7.4.13, 2.7.4.9
   ATP + dTMP → ADP + dTDP  (cytoplasm)
   Genes: FC27_RS08020
   Rhea 13520; KEGG R02094; MetaNetX MNXR97804

17. Nucleoside-Diphosphate Kinase (ATP:dTDP) (NDPK4), EC 2.7.4.6
   ATP + dTDP ⇌ ADP + dTTP  (cytoplasm)
   Rhea 27685; KEGG R02093; MetaNetX MNXR101937

18. Guanosine ribohydrolase (GNNUC), EC 3.2.2.1
   Guanosine + H2O → Guanine + D-ribose  (cytoplasm)
   Genes: FC27_RS02805 or FC27_RS04465
   MetaNetX MNXR69180

19. Inosine hydrolase (INSH), EC 3.2.2.8
   H2O + Inosine → Hypoxanthine + D-ribose  (cytoplasm)
   Genes: FC27_RS02805 or FC27_RS04465
   MetaNetX MNXR69281

20. Nucleoside-Diphosphate Kinase (ATP:GDP) (NDPK1), EC 2.7.4.6
   ATP + GDP ⇌ ADP + GTP  (cytoplasm)
   Rhea 27689; KEGG R00330; MetaNetX MNXR96119

21. Nucleoside-Diphosphate Kinase (ATP:UDP) (NDPK2), EC 2.7.4.6
   ATP + UDP ⇌ ADP + UTP  (cytoplasm)
   Rhea 25101; KEGG R00156; MetaNetX MNXR101935

22. CTP Synthase (NH3) (CTPS1), EC 6.3.4.2
   ATP + Ammonium + UTP → ADP + CTP + 2 H+ + phosphate  (cytoplasm)
   Genes: FC27_RS08365
   Rhea 16600; KEGG R00571; MetaNetX MNXR96944

23. Ribonucleoside-Diphosphate Reductase (ADP) (RNDR1), EC 1.17.4.1
   ADP + Reduced thioredoxin → dADP + H2O + Oxidized thioredoxin  (cytoplasm)
   Genes: FC27_RS10155 and FC27_RS10165 and FC27_RS10160
   KEGG R02017; MetaNetX MNXR104060

24. Ribonucleoside-Diphosphate Reductase (GDP) (RNDR2), EC 1.17.4.1
   GDP + Reduced thioredoxin → dGDP + H2O + Oxidized thioredoxin  (cytoplasm)
   Genes: FC27_RS10155 and FC27_RS10160 and FC27_RS10165
   KEGG R02019; MetaNetX MNXR104062

25. Deoxyguanylate Kinase (dGMP:ATP) (DGK1), EC 2.7.4.12, 2.7.4.13, 2.7.4.8
   ATP + dGMP ⇌ ADP + dGDP  (cytoplasm)
   Genes: FC27_RS00400 or FC27_RS10185
   Rhea 12700; KEGG R02090; MetaNetX MNXR97320

26. Nucleoside-Diphosphate Kinase (ATP:dGDP) (NDPK5), EC 2.7.4.6
   ATP + dGDP ⇌ ADP + dGTP  (cytoplasm)
   Rhea 27693; KEGG R01857; MetaNetX MNXR96118

27. Nucleoside triphosphate tripolyhydrolase (NTPTP1), EC 3.1.5.1
   dGTP + H2O → Deoxyguanosine + triphosphate(5-)  (cytoplasm)
   Genes: FC27_RS08345
   MetaNetX MNXR69563

28. ATP:Deoxyguanosine 5-Phosphotransferase (r0456), EC 2.7.1.113
   ATP + Deoxyguanosine → ADP + dGMP + H+  (cytoplasm)
   Genes: FC27_RS11170 and FC27_RS11170
   MetaNetX MNXR1527

29. adenylate kinase (Inorganic triphosphate) (ADK2), EC 2.7.4.3
   AMP + triphosphate(5-) ⇌ ADP + Diphosphate  (cytoplasm)
   Genes: FC27_RS09650
   MetaNetX MNXR480

30. Ribonucleoside-Diphosphate Reductase (UDP) (RNDR4), EC 1.17.4.1
   Reduced thioredoxin + UDP → dUDP + H2O + Oxidized thioredoxin  (cytoplasm)
   Genes: FC27_RS10155 and FC27_RS10165 and FC27_RS10160
   KEGG R02018; MetaNetX MNXR104066

31. Nucleoside-Diphosphate Kinase (ATP:dUDP) (NDPK6), EC 2.7.4.6
   ATP + dUDP ⇌ ADP + dUTP  (cytoplasm)
   Rhea 28585; KEGG R02331; MetaNetX MNXR101938

32. Thymidine Kinase (ATP:Thymidine) (TMDK1), EC 2.7.1.145, 2.7.1.21
   ATP + Thymidine → ADP + dTMP + H+  (cytoplasm)
   Genes: FC27_RS10590
   KEGG R01567; MetaNetX MNXR104885

33. uridylate kinase (UMP) (URIDK1), EC 2.7.4.22
   ATP + UMP → ADP + UDP  (cytoplasm)

34. Xanthosine hydrolase (XTSNH), EC 3.2.2.8
   H2O + xanthosine → D-ribose + Xanthine  (cytoplasm)
   Genes: FC27_RS04465 or FC27_RS02805
   MetaNetX MNXR70077

35. Adenylosuccinate Synthase (ADSS), EC 6.3.4.4
   L-aspartate + GTP + IMP → N6-(1,2-Dicarboxyethyl)-AMP + GDP + 2 H+ + phosphate  (cytoplasm)
   Genes: FC27_RS10930
   Rhea 15756; KEGG R01135; MetaNetX MNXR95495

36. Guanylate Kinase (GMP:ATP) (GK1), EC 2.7.4.8
   ATP + GMP ⇌ ADP + GDP  (cytoplasm)
   Genes: FC27_RS00400 or FC27_RS10185
   Rhea 20783; KEGG R00332; MetaNetX MNXR100144

37. GMP Reductase (GMPR), EC 1.7.1.7
   GMP + 2 H+ + NADPH → IMP + NADP+ + Ammonium  (cytoplasm)
   Genes: FC27_RS06855
   Rhea 17188; KEGG R01134; MetaNetX MNXR100382

38. IMP Dehydrogenase (IMPD), EC 1.1.1.205
   H2O + IMP + NAD+ → H+ + NADH + Xanthosine 5-phosphate  (cytoplasm)
   Genes: FC27_RS03780
   Rhea 11711; KEGG R01130; MetaNetX MNXR100830

39. GMP Synthase (GMPS2), EC 6.3.5.2
   ATP + L-glutamine + H2O + Xanthosine 5-phosphate → AMP + L-glutamate + GMP + 2 H+ + Diphosphate  (cytoplasm)
   Rhea 11683; KEGG R01231; MetaNetX MNXR100384

Genes: FC27_RS09650, FC27_RS09430, FC27_RS09435, FC27_RS09355, FC27_RS02910, FC27_RS10930, FC27_RS08365, FC27_RS10500, FC27_RS11170, FC27_RS00400, FC27_RS10185, FC27_RS08020, FC27_RS10590, FC27_RS06855, FC27_RS02805, FC27_RS04465, FC27_RS03780, FC27_RS08345, FC27_RS10155, FC27_RS10165, FC27_RS10160, FC27_RS08800